Organism: Chlamydomonas reinhardtii
Source: MapMan bin assignment (MapMan 3, JGI v5.5)

Genes assigned to this bin (4):
CHLRE_12g513750v5, CHLRE_07g325600v5, CHLRE_06g278183v5, CHLRE_12g550400v5

MapMan bin: redox > glutaredoxins
Identifier: 21.4
Parent bin: redox
